Lysine biosynthesis in Muriicola soli MMS17-SY002

Genome GCF_004139715.1 (Bacteroidota); 10 of 12 orthologous groups present.

- MetL1, Aspartate kinase (COG0527; EC 2.7.2.4): EQY75_RS00510 (WP_129601898.1, 416 aa), EQY75_RS01735 (WP_129602312.1, 1133 aa), EQY75_RS04150 (WP_129603132.1, 814 aa)
  L-aspartate + ATP = 4-phospho-L-aspartate + ADP
- Asd, Aspartate-semialdehyde dehydrogenase (COG0136; EC 1.2.1.11): EQY75_RS12550 (WP_129606375.1, 329 aa)
  L-aspartate 4-semialdehyde + phosphate + NADP(+) = 4-phospho-L-aspartate + NADPH + H(+)
- DapA, 4-hydroxy-tetrahydrodipicolinate synthase (COG0329; EC 4.3.3.7): EQY75_RS04990 (WP_129603422.1, 300 aa), EQY75_RS07435 (WP_129604446.1, 295 aa)
  L-aspartate 4-semialdehyde + pyruvate = (2S,4S)-4-hydroxy-2,3,4,5-tetrahydrodipicolinate + H2O + H(+)
- DapB, 4-hydroxy-tetrahydrodipicolinate reductase (COG0289; EC 1.17.1.8): EQY75_RS08525 (WP_129604936.1, 235 aa)
  (1) (S)-2,3,4,5-tetrahydrodipicolinate + NAD(+) + H2O = (2S,4S)-4-hydroxy-2,3,4,5-tetrahydrodipicolinate + NADH + H(+). (2) (S)-2,3,4,5-tetrahydrodipicolinate + NADP(+) + H2O = (2S,4S)-4-hydroxy-2,3,4,5-tetrahydrodipicolinate + NADPH + H(+)
- DapD, Tetrahydrodipicolinate N-succinyltransferase (COG2171; EC 2.3.1.117): EQY75_RS08945 (WP_129605121.1, 271 aa)
  (S)-2,3,4,5-tetrahydrodipicolinate + succinyl-CoA + H2O = (S)-2-succinylamino-6-oxoheptanedioate + CoA
- AbgB, N-acetyldiaminopimelate deacetylase (COG1473; EC 3.5.1.47): EQY75_RS03875 (WP_129603039.1, 474 aa), EQY75_RS04895 (WP_129603390.1, 475 aa), EQY75_RS05820 (WP_129603679.1, 426 aa)
  N-acetyl-(2S,6S)-2,6-diaminopimelate + H2O = (2S,6S)-2,6-diaminopimelate + acetate
- DapF, Diaminopimelate epimerase (COG0253; EC 5.1.1.7): EQY75_RS07530 (WP_129607031.1, 258 aa)
  (2S,6S)-2,6-diaminopimelate = meso-2,6-diaminopimelate
- LysA, Diaminopimelate decarboxylase (COG0019; EC 4.1.1.20): EQY75_RS09045 (WP_129605164.1, 413 aa)
  meso-2,6-diaminopimelate + H(+) = L-lysine + CO2
- LysX, LysW-2-aminoadipate ligase (COG0189; EC 6.3.2.43): EQY75_RS00355 (WP_129601848.1, 454 aa), EQY75_RS12625 (WP_246019884.1, 372 aa)
  [amino-group carrier protein]-C-terminal-L-glutamate + L-2-aminoadipate + ATP = [amino-group carrier protein]-C-terminal-N-(1,4-dicarboxybutan-1-yl)-L-glutamine + ADP + phosphate + H(+)
- Saccharopine reductase, EC 1.5.1.10 (COG1748): EQY75_RS11560 (WP_129606011.1, 457 aa)
Not found in this genome: ARO8 (COG1167), Lys2b (COG3320)
